Predicted complex DNMT1-KLHL20-MAP3K13
Organism: Homo sapiens
Complex Portal accession: CPX-17862

Components:
1. MAP3K13 (Mitogen-activated protein kinase kinase kinase 13, UniProt O43283)
2. DNMT1 (DNA (cytosine-5)-methyltransferase 1, UniProt P26358)
3. KLHL20 (Kelch-like protein 20, UniProt Q9Y2M5)

hu.MAP: huMAP3_05472.1
Evidence: machine learning method evidence used in automatic assertion (ECO:0008004)